Pathway: Terpenoid backbone biosynthesis - Methylococcus sp. EFPC2
KEGG pathway meef00900
Organism: Methylococcus sp. EFPC2 (Prokaryotes > Bacteria > other Gammaproteobacteria > Methylococcus)
Projected from a reference pathway through KEGG orthologs, so not all of it need apply to this organism.
Only part of this genome's gene assignments is listed here.
Class: Metabolism > Metabolism of terpenoids and polyketides

Terpenoids, also known as isoprenoids, are a large class of natural products consisting of isoprene (C5) units. There are two biosynthetic pathways, the mevalonate pathway and the non-mevalonate pathway or the MEP/DOXP pathway, for the terpenoid building blocks: isopentenyl diphosphate (IPP) and dimethylallyl diphosphate (DMAPP). The action of prenyltransferases then generates higher-order building blocks: geranyl diphosphate (GPP), farsenyl diphosphate (FPP), and geranylgeranyl diphosphate (GGPP), which are the precursors of monoterpenoids (C10), sesquiterpenoids (C15), and diterpenoids (C20), respectively. Condensation of these building blocks gives rise to the precursors of sterols (C30) and carotenoids (C40). The MEP/DOXP pathway is absent in higher animals and fungi, but in green plants the MEP/DOXP and mevalonate pathways co-exist in separate cellular compartments. The MEP/DOXP pathway, operating in the plastids, is responsible for the formation of essential oil monoterpenes and linalyl acetate, some sesquiterpenes, diterpenes, and carotenoids and phytol. The mevalonate pathway, operating in the cytosol, gives rise to triterpenes, sterols, and most sesquiterpenes.

C5 isoprenoid biosynthesis, non-mevalonate pathway (module M00096, partly present)
1. D-Glyceraldehyde 3-phosphate + Pyruvate <=> 1-Deoxy-D-xylulose 5-phosphate. Pyruvate + D-Glyceraldehyde 3-phosphate <=> 1-Deoxy-D-xylulose 5-phosphate + CO2 (R05636, EC 2.2.1.7). Catalysed by 1-deoxy-D-xylulose-5-phosphate synthase: dxs (JWZ97_00330).
2. 1-Deoxy-D-xylulose 5-phosphate => 2-C-Methyl-D-erythritol 4-phosphate. Reaction R05688.
3. 2-C-Methyl-D-erythritol 4-phosphate => 4-(Cytidine 5'-diphospho)-2-C-methyl-D-erythritol. 2-C-Methyl-D-erythritol 4-phosphate + CTP <=> 4-(Cytidine 5'-diphospho)-2-C-methyl-D-erythritol + Diphosphate (R05633, EC 2.7.7.60). Catalysed by 2-C-methyl-D-erythritol 4-phosphate cytidylyltransferase: ispD (JWZ97_11535).
4. 4-(Cytidine 5'-diphospho)-2-C-methyl-D-erythritol => 2-Phospho-4-(cytidine 5'-diphospho)-2-C-methyl-D-erythritol. 4-(Cytidine 5'-diphospho)-2-C-methyl-D-erythritol + ATP <=> 2-Phospho-4-(cytidine 5'-diphospho)-2-C-methyl-D-erythritol + ADP (R05634, EC 2.7.1.148). Catalysed by 4-diphosphocytidyl-2-C-methyl-D-erythritol kinase: ispE (JWZ97_14180).
5. 2-Phospho-4-(cytidine 5'-diphospho)-2-C-methyl-D-erythritol => 2-C-Methyl-D-erythritol 2,4-cyclodiphosphate. 2-Phospho-4-(cytidine 5'-diphospho)-2-C-methyl-D-erythritol <=> 2-C-Methyl-D-erythritol 2,4-cyclodiphosphate + CMP (R05637, EC 4.6.1.12). Catalysed by 2-C-methyl-D-erythritol 2,4-cyclodiphosphate synthase: ispF (JWZ97_11530).
6. 2-C-Methyl-D-erythritol 2,4-cyclodiphosphate => 1-Hydroxy-2-methyl-2-butenyl 4-diphosphate. 2-C-Methyl-D-erythritol 2,4-cyclodiphosphate + 2 Reduced ferredoxin <=> 1-Hydroxy-2-methyl-2-butenyl 4-diphosphate + H2O + 2 Oxidized ferredoxin (R08689, EC 1.17.7.1). Catalysed by (E)-4-hydroxy-3-methylbut-2-enyl-diphosphate synthase: ispG (JWZ97_09845). Alternatively: 1-Hydroxy-2-methyl-2-butenyl 4-diphosphate + H2O + Oxidized flavodoxin <=> 2-C-Methyl-D-erythritol 2,4-cyclodiphosphate + Reduced flavodoxin (R10859, EC 1.17.7.3). Catalysed by (E)-4-hydroxy-3-methylbut-2-enyl-diphosphate synthase: ispG.
7. 1-Hydroxy-2-methyl-2-butenyl 4-diphosphate => Isopentenyl diphosphate. 1-Hydroxy-2-methyl-2-butenyl 4-diphosphate + 2 Reduced ferredoxin + 2 H+ <=> Isopentenyl diphosphate + 2 Oxidized ferredoxin + H2O (R05884, EC 1.17.7.4). Catalysed by 4-hydroxy-3-methylbut-2-en-1-yl diphosphate reductase: ispH (JWZ97_07805).
8. Isopentenyl diphosphate <=> Dimethylallyl diphosphate. Reaction R01123.

C10-C20 isoprenoid biosynthesis, bacteria (module M00364, partly present)
1. Dimethylallyl diphosphate + Isopentenyl diphosphate => Geranyl diphosphate. Dimethylallyl diphosphate + Isopentenyl diphosphate <=> Diphosphate + Geranyl diphosphate (R01658, EC 2.5.1.1). Catalysed by geranylgeranyl diphosphate synthase, type II: ispA (JWZ97_00325).
2. Geranyl diphosphate + Isopentenyl diphosphate => trans,trans-Farnesyl diphosphate. Geranyl diphosphate + Isopentenyl diphosphate <=> Diphosphate + trans,trans-Farnesyl diphosphate (R02003, EC 2.5.1.10). Catalysed by geranylgeranyl diphosphate synthase, type II: ispA.
3. trans,trans-Farnesyl diphosphate + Isopentenyl diphosphate => Geranylgeranyl diphosphate. trans,trans-Farnesyl diphosphate + Isopentenyl diphosphate <=> Diphosphate + Geranylgeranyl diphosphate (R02061, EC 2.5.1.29). Catalysed by geranylgeranyl diphosphate synthase, type II: ispA.

Further reactions
- 1-Hydroxy-2-methyl-2-butenyl 4-diphosphate => Dimethylallyl diphosphate. Dimethylallyl diphosphate + 2 Oxidized ferredoxin + H2O <=> 1-Hydroxy-2-methyl-2-butenyl 4-diphosphate + 2 Reduced ferredoxin + 2 H+ (R08210, EC 1.17.7.4). Catalysed by 4-hydroxy-3-methylbut-2-en-1-yl diphosphate reductase: ispH.
- trans,trans-Farnesyl diphosphate => all-trans-Octaprenyl diphosphate. trans,trans-Farnesyl diphosphate + 5 Isopentenyl diphosphate <=> all-trans-Octaprenyl diphosphate + 5 Diphosphate (R09248, EC 2.5.1.90). Catalysed by octaprenyl-diphosphate synthase: ispB (JWZ97_16580).
